# Exopolysaccharide biosynthesis - Sulfurimicrobium lacus skT11
KEGG pathway slac00543
Organism: Sulfurimicrobium lacus skT11 (Prokaryotes > Bacteria > Betaproteobacteria > Sulfurimicrobium)
Derived from the reference map by orthology, which does not show that the pathway is active here.
Only part of this genome's gene assignments is listed here.
Class: Metabolism > Glycan biosynthesis and metabolism

Genes
cysE (SKTS_15740): serine O-acetyltransferase [K00640; EC 2.3.1.30]
